Riboflavin metabolism - Methanolobus sp. ZRKC1
KEGG pathway mezk00740
Organism: Methanolobus sp. ZRKC1
The steps and any description are KEGG's general ones. This genome's genes are matched to them by orthology.
Only part of this genome's gene assignments is listed here.
Class: Metabolism > Metabolism of cofactors and vitamins

Reactions
- 6,7-Dimethyl-8-(D-ribityl)lumazine => Riboflavin. 2 6,7-Dimethyl-8-(D-ribityl)lumazine <=> Riboflavin + 5-Amino-6-(1-D-ribitylamino)uracil (R00066, EC 2.5.1.9). Catalysed by riboflavin synthase: ribC (V7O59_14970).
